# maker-scaffold4253-augustus-gene-0.37 targets (part 1 of 3)

Organism: Eragrostis tef
Source: PlantRegMap
Method: promoter scan with the factor's binding motif, no further support

Genes with the motif in their promoter (2086):
augustus_masked-C8321503-abinit-gene-0.0, augustus_masked-C8399475-abinit-gene-0.0, augustus_masked-C8523991-abinit-gene-0.0, augustus_masked-C8539865-abinit-gene-0.0, augustus_masked-scaffold10291-abinit-gene-0.1, augustus_masked-scaffold1039-abinit-gene-0.9, augustus_masked-scaffold1043-abinit-gene-0.3, augustus_masked-scaffold105-abinit-gene-6.8, augustus_masked-scaffold10585-abinit-gene-0.6, augustus_masked-scaffold10607-abinit-gene-0.2, augustus_masked-scaffold1068-abinit-gene-2.0, augustus_masked-scaffold1071-abinit-gene-0.0, augustus_masked-scaffold10714-abinit-gene-0.0, augustus_masked-scaffold1082-abinit-gene-0.2, augustus_masked-scaffold1092-abinit-gene-1.6, augustus_masked-scaffold11118-abinit-gene-0.1, augustus_masked-scaffold11196-abinit-gene-0.1, augustus_masked-scaffold1182-abinit-gene-0.7, augustus_masked-scaffold11828-abinit-gene-0.3, augustus_masked-scaffold11828-abinit-gene-0.8, augustus_masked-scaffold11836-abinit-gene-0.3, augustus_masked-scaffold1219-abinit-gene-1.14, augustus_masked-scaffold1219-abinit-gene-1.6, augustus_masked-scaffold1239-abinit-gene-0.6, augustus_masked-scaffold12595-abinit-gene-0.9,
augustus_masked-scaffold1283-abinit-gene-0.4, augustus_masked-scaffold1290-abinit-gene-1.9, augustus_masked-scaffold1300-abinit-gene-3.4, augustus_masked-scaffold1328-abinit-gene-0.7, augustus_masked-scaffold1359-abinit-gene-0.2, augustus_masked-scaffold1395-abinit-gene-0.1, augustus_masked-scaffold1433-abinit-gene-0.1, augustus_masked-scaffold1433-abinit-gene-3.3, augustus_masked-scaffold14755-abinit-gene-0.5, augustus_masked-scaffold1494-abinit-gene-0.5, augustus_masked-scaffold15072-abinit-gene-0.3, augustus_masked-scaffold1510-abinit-gene-0.9, augustus_masked-scaffold156-abinit-gene-0.4, augustus_masked-scaffold1590-abinit-gene-0.1, augustus_masked-scaffold16025-abinit-gene-0.7, augustus_masked-scaffold1697-abinit-gene-3.5, augustus_masked-scaffold1770-abinit-gene-1.5, augustus_masked-scaffold1770-abinit-gene-2.0, augustus_masked-scaffold1813-abinit-gene-0.3, augustus_masked-scaffold1823-abinit-gene-0.7, augustus_masked-scaffold1850-abinit-gene-1.14, augustus_masked-scaffold1866-abinit-gene-0.9, augustus_masked-scaffold1889-abinit-gene-0.12, augustus_masked-scaffold19011-abinit-gene-0.0, augustus_masked-scaffold1905-abinit-gene-0.3,
augustus_masked-scaffold19327-abinit-gene-0.0, augustus_masked-scaffold1942-abinit-gene-2.4, augustus_masked-scaffold1946-abinit-gene-1.17, augustus_masked-scaffold1952-abinit-gene-0.2, augustus_masked-scaffold1986-abinit-gene-0.2, augustus_masked-scaffold2066-abinit-gene-0.12, augustus_masked-scaffold21551-abinit-gene-0.0, augustus_masked-scaffold2204-abinit-gene-1.10, augustus_masked-scaffold2236-abinit-gene-1.15, augustus_masked-scaffold2243-abinit-gene-0.6, augustus_masked-scaffold2252-abinit-gene-0.3, augustus_masked-scaffold2275-abinit-gene-0.2, augustus_masked-scaffold2287-abinit-gene-0.3, augustus_masked-scaffold2307-abinit-gene-1.7, augustus_masked-scaffold2421-abinit-gene-0.0, augustus_masked-scaffold2443-abinit-gene-0.12, augustus_masked-scaffold2443-abinit-gene-1.0, augustus_masked-scaffold2447-abinit-gene-1.2, augustus_masked-scaffold2461-abinit-gene-1.0, augustus_masked-scaffold2477-abinit-gene-1.8, augustus_masked-scaffold2546-abinit-gene-0.1, augustus_masked-scaffold2560-abinit-gene-0.1, augustus_masked-scaffold2566-abinit-gene-0.1, augustus_masked-scaffold2567-abinit-gene-0.1, augustus_masked-scaffold2577-abinit-gene-0.2,
augustus_masked-scaffold2693-abinit-gene-0.1, augustus_masked-scaffold2703-abinit-gene-1.3, augustus_masked-scaffold2754-abinit-gene-1.1, augustus_masked-scaffold2782-abinit-gene-0.15, augustus_masked-scaffold2858-abinit-gene-0.2, augustus_masked-scaffold2904-abinit-gene-0.7, augustus_masked-scaffold2908-abinit-gene-0.0, augustus_masked-scaffold2909-abinit-gene-1.2, augustus_masked-scaffold2966-abinit-gene-0.3, augustus_masked-scaffold2984-abinit-gene-0.4, augustus_masked-scaffold3042-abinit-gene-0.8, augustus_masked-scaffold3058-abinit-gene-0.4, augustus_masked-scaffold3074-abinit-gene-0.7, augustus_masked-scaffold3074-abinit-gene-0.9, augustus_masked-scaffold3099-abinit-gene-1.5, augustus_masked-scaffold3102-abinit-gene-0.8, augustus_masked-scaffold3196-abinit-gene-2.4, augustus_masked-scaffold3223-abinit-gene-1.5, augustus_masked-scaffold3225-abinit-gene-0.5, augustus_masked-scaffold3244-abinit-gene-1.0, augustus_masked-scaffold3286-abinit-gene-0.3, augustus_masked-scaffold3306-abinit-gene-1.9, augustus_masked-scaffold3314-abinit-gene-0.1, augustus_masked-scaffold3349-abinit-gene-0.8, augustus_masked-scaffold3371-abinit-gene-0.0,
augustus_masked-scaffold3373-abinit-gene-0.5, augustus_masked-scaffold3423-abinit-gene-0.13, augustus_masked-scaffold3429-abinit-gene-0.1, augustus_masked-scaffold3430-abinit-gene-1.6, augustus_masked-scaffold3435-abinit-gene-2.2, augustus_masked-scaffold3453-abinit-gene-0.9, augustus_masked-scaffold346-abinit-gene-0.0, augustus_masked-scaffold3487-abinit-gene-0.10, augustus_masked-scaffold3495-abinit-gene-0.1, augustus_masked-scaffold35-abinit-gene-1.3, augustus_masked-scaffold3519-abinit-gene-1.0, augustus_masked-scaffold3522-abinit-gene-1.18, augustus_masked-scaffold362-abinit-gene-0.5, augustus_masked-scaffold362-abinit-gene-1.9, augustus_masked-scaffold366-abinit-gene-1.6, augustus_masked-scaffold368-abinit-gene-1.5, augustus_masked-scaffold376-abinit-gene-0.1, augustus_masked-scaffold3794-abinit-gene-0.4, augustus_masked-scaffold380-abinit-gene-0.2, augustus_masked-scaffold3851-abinit-gene-1.7, augustus_masked-scaffold3942-abinit-gene-1.10, augustus_masked-scaffold3961-abinit-gene-0.2, augustus_masked-scaffold3997-abinit-gene-1.5, augustus_masked-scaffold4190-abinit-gene-1.4, augustus_masked-scaffold4247-abinit-gene-0.11,
augustus_masked-scaffold425-abinit-gene-1.7, augustus_masked-scaffold4278-abinit-gene-0.1, augustus_masked-scaffold4359-abinit-gene-2.1, augustus_masked-scaffold4432-abinit-gene-0.2, augustus_masked-scaffold4443-abinit-gene-0.4, augustus_masked-scaffold4523-abinit-gene-0.12, augustus_masked-scaffold4857-abinit-gene-0.3, augustus_masked-scaffold4952-abinit-gene-0.3, augustus_masked-scaffold5018-abinit-gene-1.0, augustus_masked-scaffold5020-abinit-gene-0.3, augustus_masked-scaffold5060-abinit-gene-1.2, augustus_masked-scaffold5062-abinit-gene-2.10, augustus_masked-scaffold5067-abinit-gene-0.1, augustus_masked-scaffold51-abinit-gene-1.15, augustus_masked-scaffold5218-abinit-gene-0.6, augustus_masked-scaffold5236-abinit-gene-0.2, augustus_masked-scaffold5321-abinit-gene-1.3, augustus_masked-scaffold5337-abinit-gene-0.0, augustus_masked-scaffold5376-abinit-gene-1.5, augustus_masked-scaffold5387-abinit-gene-0.2, augustus_masked-scaffold5388-abinit-gene-0.5, augustus_masked-scaffold5436-abinit-gene-0.8, augustus_masked-scaffold5486-abinit-gene-2.0, augustus_masked-scaffold5527-abinit-gene-0.0, augustus_masked-scaffold5572-abinit-gene-0.1,
augustus_masked-scaffold559-abinit-gene-0.6, augustus_masked-scaffold5601-abinit-gene-2.11, augustus_masked-scaffold5655-abinit-gene-0.8, augustus_masked-scaffold5668-abinit-gene-0.3, augustus_masked-scaffold5749-abinit-gene-1.4, augustus_masked-scaffold5841-abinit-gene-2.10, augustus_masked-scaffold5871-abinit-gene-0.8, augustus_masked-scaffold5912-abinit-gene-0.4, augustus_masked-scaffold6072-abinit-gene-1.2, augustus_masked-scaffold6155-abinit-gene-0.3, augustus_masked-scaffold6221-abinit-gene-0.2, augustus_masked-scaffold6238-abinit-gene-0.5, augustus_masked-scaffold6441-abinit-gene-0.3, augustus_masked-scaffold6445-abinit-gene-0.4, augustus_masked-scaffold6535-abinit-gene-0.6, augustus_masked-scaffold654-abinit-gene-0.6, augustus_masked-scaffold6551-abinit-gene-0.5, augustus_masked-scaffold6556-abinit-gene-0.9, augustus_masked-scaffold6562-abinit-gene-0.0, augustus_masked-scaffold6734-abinit-gene-0.0, augustus_masked-scaffold676-abinit-gene-0.8, augustus_masked-scaffold6799-abinit-gene-0.5, augustus_masked-scaffold6874-abinit-gene-0.0, augustus_masked-scaffold6884-abinit-gene-0.3, augustus_masked-scaffold699-abinit-gene-3.5,
augustus_masked-scaffold699-abinit-gene-3.8, augustus_masked-scaffold710-abinit-gene-0.8, augustus_masked-scaffold7128-abinit-gene-1.2, augustus_masked-scaffold7186-abinit-gene-0.12, augustus_masked-scaffold7208-abinit-gene-0.9, augustus_masked-scaffold721-abinit-gene-0.2, augustus_masked-scaffold7345-abinit-gene-0.5, augustus_masked-scaffold7369-abinit-gene-0.2, augustus_masked-scaffold7379-abinit-gene-0.12, augustus_masked-scaffold7411-abinit-gene-0.3, augustus_masked-scaffold7458-abinit-gene-0.3, augustus_masked-scaffold7545-abinit-gene-0.2, augustus_masked-scaffold789-abinit-gene-1.2, augustus_masked-scaffold7924-abinit-gene-0.7, augustus_masked-scaffold8086-abinit-gene-0.0, augustus_masked-scaffold8087-abinit-gene-0.1, augustus_masked-scaffold816-abinit-gene-1.4, augustus_masked-scaffold8268-abinit-gene-0.4, augustus_masked-scaffold8336-abinit-gene-0.0, augustus_masked-scaffold8420-abinit-gene-0.3, augustus_masked-scaffold8542-abinit-gene-0.0, augustus_masked-scaffold8545-abinit-gene-0.5, augustus_masked-scaffold8713-abinit-gene-0.2, augustus_masked-scaffold8772-abinit-gene-0.3, augustus_masked-scaffold8814-abinit-gene-0.5,
augustus_masked-scaffold8873-abinit-gene-0.10, augustus_masked-scaffold895-abinit-gene-1.15, augustus_masked-scaffold8973-abinit-gene-0.0, augustus_masked-scaffold9015-abinit-gene-0.0, augustus_masked-scaffold917-abinit-gene-0.8, augustus_masked-scaffold9376-abinit-gene-0.3, augustus_masked-scaffold942-abinit-gene-1.8, augustus_masked-scaffold9447-abinit-gene-0.1, augustus_masked-scaffold966-abinit-gene-0.3, augustus_masked-scaffold968-abinit-gene-0.5, augustus_masked-scaffold974-abinit-gene-0.16, augustus_masked-scaffold993-abinit-gene-0.5, augustus_masked-scaffold9972-abinit-gene-0.8, maker-C8339447-augustus-gene-0.2, maker-C8454103-snap-gene-0.1, maker-C8461915-snap-gene-0.2, maker-C8532603-augustus-gene-0.2, maker-scaffold10002-snap-gene-0.49, maker-scaffold10010-augustus-gene-0.14, maker-scaffold1003-augustus-gene-1.28, maker-scaffold1003-snap-gene-2.24, maker-scaffold1004-snap-gene-0.43, maker-scaffold10041-augustus-gene-0.19, maker-scaffold10044-snap-gene-0.34, maker-scaffold1008-snap-gene-1.34,
maker-scaffold10085-augustus-gene-0.31, maker-scaffold101-augustus-gene-0.26, maker-scaffold10119-snap-gene-0.6, maker-scaffold10187-augustus-gene-0.37, maker-scaffold10187-augustus-gene-0.40, maker-scaffold1020-snap-gene-0.42, maker-scaffold1022-augustus-gene-0.26, maker-scaffold10224-snap-gene-0.19, maker-scaffold10273-augustus-gene-0.24, maker-scaffold1028-augustus-gene-2.29, maker-scaffold10284-augustus-gene-0.46, maker-scaffold103-snap-gene-0.54, maker-scaffold103-snap-gene-1.24, maker-scaffold10335-snap-gene-0.12, maker-scaffold1039-snap-gene-0.58, maker-scaffold10392-augustus-gene-0.19, maker-scaffold1040-augustus-gene-0.25, maker-scaffold10403-augustus-gene-0.13, maker-scaffold10406-snap-gene-0.6, maker-scaffold10424-snap-gene-0.24, maker-scaffold1044-augustus-gene-1.36, maker-scaffold105-augustus-gene-1.46, maker-scaffold105-augustus-gene-3.47, maker-scaffold105-augustus-gene-3.50, maker-scaffold105-snap-gene-0.39,
maker-scaffold105-snap-gene-6.37, maker-scaffold1051-snap-gene-0.72, maker-scaffold1052-augustus-gene-0.35, maker-scaffold1052-augustus-gene-1.50, maker-scaffold1052-snap-gene-0.44, maker-scaffold1053-augustus-gene-0.19, maker-scaffold1053-augustus-gene-0.20, maker-scaffold10538-snap-gene-0.25, maker-scaffold10560-snap-gene-0.35, maker-scaffold10562-snap-gene-0.11, maker-scaffold10582-snap-gene-0.34, maker-scaffold10595-snap-gene-0.30, maker-scaffold10598-augustus-gene-0.29, maker-scaffold10604-snap-gene-0.29, maker-scaffold10605-augustus-gene-0.22, maker-scaffold10611-snap-gene-1.13, maker-scaffold1062-snap-gene-0.35, maker-scaffold1065-augustus-gene-0.40, maker-scaffold10651-augustus-gene-0.10, maker-scaffold10663-augustus-gene-0.26, maker-scaffold10663-augustus-gene-0.27, maker-scaffold1067-snap-gene-0.31, maker-scaffold10686-augustus-gene-0.14, maker-scaffold1069-snap-gene-1.37, maker-scaffold1071-augustus-gene-1.18,
maker-scaffold10711-augustus-gene-0.17, maker-scaffold10715-snap-gene-0.3, maker-scaffold10718-augustus-gene-0.6, maker-scaffold10719-augustus-gene-0.10, maker-scaffold1073-snap-gene-1.40, maker-scaffold10747-augustus-gene-0.22, maker-scaffold10783-augustus-gene-0.22, maker-scaffold10791-snap-gene-0.40, maker-scaffold108-snap-gene-0.24, maker-scaffold1082-augustus-gene-0.30, maker-scaffold1082-snap-gene-0.41, maker-scaffold1083-snap-gene-1.48, maker-scaffold10869-augustus-gene-0.29, maker-scaffold10869-snap-gene-0.30, maker-scaffold1087-augustus-gene-0.39, maker-scaffold1087-augustus-gene-0.42, maker-scaffold10873-augustus-gene-0.14, maker-scaffold10879-snap-gene-0.37, maker-scaffold109-snap-gene-0.35, maker-scaffold10967-snap-gene-0.21, maker-scaffold1098-snap-gene-2.52, maker-scaffold10996-snap-gene-0.42, maker-scaffold11-snap-gene-1.31, maker-scaffold110-augustus-gene-0.20, maker-scaffold110-augustus-gene-1.27,
maker-scaffold110-snap-gene-0.25, maker-scaffold1109-snap-gene-0.40, maker-scaffold111-snap-gene-0.29, maker-scaffold111-snap-gene-1.22, maker-scaffold1119-snap-gene-1.36, maker-scaffold11196-snap-gene-0.19, maker-scaffold11235-snap-gene-0.12, maker-scaffold11238-augustus-gene-0.8, maker-scaffold1130-snap-gene-1.28, maker-scaffold11304-snap-gene-0.11, maker-scaffold11304-snap-gene-0.9, maker-scaffold11317-augustus-gene-0.9, maker-scaffold1134-snap-gene-0.25, maker-scaffold11367-snap-gene-0.50, maker-scaffold1137-augustus-gene-0.29, maker-scaffold1137-snap-gene-0.33, maker-scaffold1137-snap-gene-1.31, maker-scaffold1137-snap-gene-1.33, maker-scaffold11388-snap-gene-0.31, maker-scaffold11438-augustus-gene-0.26, maker-scaffold11471-snap-gene-0.18, maker-scaffold1148-augustus-gene-0.13, maker-scaffold1154-snap-gene-0.31, maker-scaffold1156-augustus-gene-0.36, maker-scaffold1156-augustus-gene-0.40,
maker-scaffold11565-snap-gene-0.20, maker-scaffold11598-snap-gene-0.11, maker-scaffold1170-augustus-gene-1.34, maker-scaffold1171-augustus-gene-1.31, maker-scaffold1171-snap-gene-1.50, maker-scaffold11778-snap-gene-0.22, maker-scaffold118-augustus-gene-0.25, maker-scaffold1180-augustus-gene-0.41, maker-scaffold11828-augustus-gene-0.26, maker-scaffold11836-augustus-gene-0.38, maker-scaffold1184-snap-gene-0.26, maker-scaffold1191-augustus-gene-0.39, maker-scaffold1197-augustus-gene-1.44, maker-scaffold11974-augustus-gene-0.18, maker-scaffold11982-augustus-gene-0.18, maker-scaffold11989-augustus-gene-0.28, maker-scaffold11989-augustus-gene-0.30, maker-scaffold1199-snap-gene-0.13, maker-scaffold1201-augustus-gene-1.27, maker-scaffold1201-augustus-gene-1.28, maker-scaffold12047-snap-gene-1.14, maker-scaffold12053-augustus-gene-0.21, maker-scaffold1207-augustus-gene-0.25, maker-scaffold1208-snap-gene-0.38, maker-scaffold1210-snap-gene-0.34,
maker-scaffold12157-augustus-gene-0.17, maker-scaffold12157-snap-gene-0.18, maker-scaffold122-snap-gene-0.39, maker-scaffold12256-augustus-gene-0.7, maker-scaffold12265-augustus-gene-0.8, maker-scaffold1232-snap-gene-0.30, maker-scaffold1235-snap-gene-1.14, maker-scaffold12362-snap-gene-0.15, maker-scaffold12370-augustus-gene-0.21, maker-scaffold12370-snap-gene-0.23, maker-scaffold12373-snap-gene-0.15, maker-scaffold1240-snap-gene-1.52, maker-scaffold126-augustus-gene-0.27, maker-scaffold126-snap-gene-1.29, maker-scaffold1260-augustus-gene-1.25, maker-scaffold12706-augustus-gene-0.37, maker-scaffold12706-snap-gene-0.51, maker-scaffold1271-snap-gene-1.16, maker-scaffold1272-augustus-gene-1.37, maker-scaffold1272-augustus-gene-1.39, maker-scaffold1272-augustus-gene-1.43, maker-scaffold1278-snap-gene-1.41, maker-scaffold1279-snap-gene-1.47, maker-scaffold12797-augustus-gene-0.19, maker-scaffold128-snap-gene-0.43,
maker-scaffold1280-augustus-gene-1.39, maker-scaffold1280-snap-gene-1.40, maker-scaffold1282-augustus-gene-0.24, maker-scaffold1282-snap-gene-1.42, maker-scaffold12869-augustus-gene-0.14, maker-scaffold12892-snap-gene-0.44, maker-scaffold12901-snap-gene-0.7, maker-scaffold1291-snap-gene-0.33, maker-scaffold1293-augustus-gene-0.41, maker-scaffold12959-augustus-gene-0.9, maker-scaffold1297-augustus-gene-1.33, maker-scaffold1297-snap-gene-0.56, maker-scaffold130-snap-gene-4.14, maker-scaffold1300-augustus-gene-0.37, maker-scaffold1300-augustus-gene-1.53, maker-scaffold1300-augustus-gene-3.40, maker-scaffold1300-snap-gene-1.59, maker-scaffold1301-snap-gene-0.43, maker-scaffold1303-snap-gene-0.41, maker-scaffold13036-snap-gene-0.6, maker-scaffold1304-snap-gene-1.53, maker-scaffold1305-augustus-gene-0.36, maker-scaffold13089-snap-gene-0.18, maker-scaffold1313-snap-gene-1.46, maker-scaffold1314-augustus-gene-1.36,
maker-scaffold1314-augustus-gene-3.44, maker-scaffold1314-augustus-gene-4.38, maker-scaffold1315-augustus-gene-1.6, maker-scaffold1316-snap-gene-0.46, maker-scaffold1316-snap-gene-2.5, maker-scaffold1326-snap-gene-0.38, maker-scaffold1327-augustus-gene-0.28, maker-scaffold1327-augustus-gene-1.34, maker-scaffold1327-augustus-gene-5.39, maker-scaffold1329-augustus-gene-0.31, maker-scaffold1329-snap-gene-0.37, maker-scaffold1336-augustus-gene-1.13, maker-scaffold1341-snap-gene-1.44, maker-scaffold13540-snap-gene-0.3, maker-scaffold1356-augustus-gene-0.28, maker-scaffold1361-snap-gene-2.30, maker-scaffold1364-snap-gene-0.36, maker-scaffold1367-augustus-gene-0.14, maker-scaffold137-snap-gene-0.37, maker-scaffold1370-snap-gene-0.21, maker-scaffold13708-augustus-gene-0.20, maker-scaffold1373-augustus-gene-0.20, maker-scaffold1376-augustus-gene-1.29, maker-scaffold1376-augustus-gene-1.30, maker-scaffold1376-snap-gene-0.28,
maker-scaffold13762-snap-gene-0.3, maker-scaffold13803-augustus-gene-0.25, maker-scaffold1384-augustus-gene-0.21, maker-scaffold13848-snap-gene-0.11, maker-scaffold13848-snap-gene-0.12, maker-scaffold1387-augustus-gene-0.32, maker-scaffold1387-augustus-gene-0.38, maker-scaffold1387-snap-gene-0.40, maker-scaffold1387-snap-gene-0.45, maker-scaffold1388-snap-gene-0.27, maker-scaffold1396-augustus-gene-0.24, maker-scaffold1400-snap-gene-0.41, maker-scaffold1402-augustus-gene-0.39, maker-scaffold1402-augustus-gene-0.41, maker-scaffold1402-snap-gene-0.52, maker-scaffold1404-snap-gene-1.32, maker-scaffold1404-snap-gene-1.36, maker-scaffold1404-snap-gene-2.23, maker-scaffold1405-augustus-gene-1.45, maker-scaffold1416-snap-gene-0.39, maker-scaffold1418-augustus-gene-0.39, maker-scaffold1420-augustus-gene-0.27, maker-scaffold1420-snap-gene-0.38, maker-scaffold1429-augustus-gene-2.40, maker-scaffold1433-augustus-gene-0.21,
maker-scaffold1433-snap-gene-1.56, maker-scaffold1433-snap-gene-3.34, maker-scaffold14359-augustus-gene-0.7, maker-scaffold1455-snap-gene-0.28, maker-scaffold146-snap-gene-0.40, maker-scaffold146-snap-gene-0.42, maker-scaffold14600-augustus-gene-0.19, maker-scaffold1474-snap-gene-0.19, maker-scaffold1475-augustus-gene-0.15, maker-scaffold14756-snap-gene-0.6, maker-scaffold1476-augustus-gene-0.38, maker-scaffold1476-augustus-gene-0.41, maker-scaffold1476-augustus-gene-2.14, maker-scaffold1477-augustus-gene-1.37, maker-scaffold1490-augustus-gene-0.30, maker-scaffold1491-augustus-gene-0.33, maker-scaffold1493-augustus-gene-2.39, maker-scaffold1497-augustus-gene-1.19, maker-scaffold150-augustus-gene-0.28, maker-scaffold1502-snap-gene-0.34, maker-scaffold15035-augustus-gene-0.6, maker-scaffold1508-snap-gene-0.28, maker-scaffold1514-augustus-gene-0.33, maker-scaffold1515-augustus-gene-1.18, maker-scaffold15174-augustus-gene-0.15,
maker-scaffold1523-augustus-gene-1.41, maker-scaffold1523-snap-gene-0.32, maker-scaffold1523-snap-gene-3.51, maker-scaffold1529-augustus-gene-0.30, maker-scaffold1535-snap-gene-1.56, maker-scaffold1536-snap-gene-2.53, maker-scaffold1538-snap-gene-0.36, maker-scaffold15428-snap-gene-0.12, maker-scaffold1548-snap-gene-0.23, maker-scaffold1551-snap-gene-1.27, maker-scaffold15530-augustus-gene-0.10, maker-scaffold15530-augustus-gene-0.9, maker-scaffold1559-snap-gene-0.22, maker-scaffold15653-snap-gene-0.16, maker-scaffold15654-snap-gene-0.4, maker-scaffold15688-augustus-gene-0.9, maker-scaffold1569-augustus-gene-0.17, maker-scaffold1570-snap-gene-0.37, maker-scaffold1577-snap-gene-0.37, maker-scaffold15813-augustus-gene-0.14, maker-scaffold15813-snap-gene-0.20, maker-scaffold15819-snap-gene-0.13, maker-scaffold15847-snap-gene-0.30, maker-scaffold15847-snap-gene-0.31, maker-scaffold1585-augustus-gene-1.49,
maker-scaffold15879-augustus-gene-0.11, maker-scaffold159-snap-gene-1.65, maker-scaffold15932-augustus-gene-0.2, maker-scaffold15942-augustus-gene-0.21, maker-scaffold1595-augustus-gene-2.23, maker-scaffold1596-augustus-gene-2.32, maker-scaffold1596-augustus-gene-2.35, maker-scaffold1596-snap-gene-2.37, maker-scaffold16029-snap-gene-0.20, maker-scaffold1605-augustus-gene-1.42, maker-scaffold1609-snap-gene-1.8, maker-scaffold1614-snap-gene-0.19, maker-scaffold1628-augustus-gene-1.51, maker-scaffold1632-augustus-gene-0.35, maker-scaffold1634-augustus-gene-0.28, maker-scaffold1636-augustus-gene-1.38, maker-scaffold1639-augustus-gene-1.16, maker-scaffold164-snap-gene-0.19, maker-scaffold164-snap-gene-0.20, maker-scaffold1641-augustus-gene-0.35, maker-scaffold165-augustus-gene-0.34, maker-scaffold165-augustus-gene-0.35, maker-scaffold165-snap-gene-1.48, maker-scaffold1654-snap-gene-0.36, maker-scaffold16564-augustus-gene-0.15,
maker-scaffold166-snap-gene-1.34, maker-scaffold1673-snap-gene-0.66, maker-scaffold1682-augustus-gene-0.20, maker-scaffold16850-augustus-gene-0.21, maker-scaffold1687-snap-gene-2.15, maker-scaffold16948-augustus-gene-0.6, maker-scaffold1697-augustus-gene-0.30, maker-scaffold1697-snap-gene-3.15, maker-scaffold17-snap-gene-1.45, maker-scaffold17-snap-gene-1.49, maker-scaffold17-snap-gene-1.55, maker-scaffold17007-augustus-gene-0.28, maker-scaffold1701-augustus-gene-2.32, maker-scaffold171-snap-gene-1.61, maker-scaffold1725-augustus-gene-0.20, maker-scaffold1728-snap-gene-1.36, maker-scaffold1728-snap-gene-1.40, maker-scaffold173-snap-gene-0.28, maker-scaffold1740-snap-gene-0.36, maker-scaffold1743-augustus-gene-1.28, maker-scaffold1749-augustus-gene-1.32, maker-scaffold1750-augustus-gene-0.40, maker-scaffold1750-augustus-gene-1.35, maker-scaffold1753-snap-gene-0.42, maker-scaffold17543-augustus-gene-0.10,
maker-scaffold17554-snap-gene-0.3, maker-scaffold1758-snap-gene-2.34, maker-scaffold1762-augustus-gene-0.29, maker-scaffold1767-snap-gene-1.34, maker-scaffold1767-snap-gene-1.36, maker-scaffold1770-augustus-gene-1.34, maker-scaffold1770-augustus-gene-1.35, maker-scaffold17714-augustus-gene-0.5, maker-scaffold17777-augustus-gene-0.3, maker-scaffold1782-snap-gene-0.33, maker-scaffold1794-snap-gene-0.36, maker-scaffold1794-snap-gene-1.47, maker-scaffold1795-augustus-gene-1.42, maker-scaffold1795-snap-gene-1.47, maker-scaffold1795-snap-gene-1.53, maker-scaffold1798-snap-gene-0.53, maker-scaffold1801-augustus-gene-0.24, maker-scaffold1801-augustus-gene-0.25, maker-scaffold181-snap-gene-1.67, maker-scaffold181-snap-gene-3.42, maker-scaffold1813-augustus-gene-0.31, maker-scaffold1813-augustus-gene-2.30, maker-scaffold1813-snap-gene-0.36, maker-scaffold1814-snap-gene-0.51, maker-scaffold1815-augustus-gene-0.36,
maker-scaffold1815-snap-gene-0.38, maker-scaffold18173-snap-gene-0.19, maker-scaffold182-augustus-gene-0.23, maker-scaffold1820-snap-gene-0.52, maker-scaffold1822-augustus-gene-1.36, maker-scaffold1822-augustus-gene-1.45, maker-scaffold18226-augustus-gene-0.6, maker-scaffold18230-snap-gene-0.2, maker-scaffold18316-augustus-gene-0.4, maker-scaffold1849-augustus-gene-1.44, maker-scaffold1850-snap-gene-1.47, maker-scaffold1856-augustus-gene-0.16, maker-scaffold1856-snap-gene-0.21, maker-scaffold18579-augustus-gene-0.2, maker-scaffold1871-snap-gene-0.15, maker-scaffold1877-snap-gene-0.21, maker-scaffold1884-snap-gene-0.22, maker-scaffold1886-augustus-gene-1.38, maker-scaffold1894-snap-gene-0.42, maker-scaffold1894-snap-gene-0.43, maker-scaffold1894-snap-gene-0.49, maker-scaffold1898-snap-gene-0.47, maker-scaffold1899-augustus-gene-1.29, maker-scaffold1906-augustus-gene-2.38, maker-scaffold1906-augustus-gene-3.29,
maker-scaffold1910-augustus-gene-0.25, maker-scaffold1915-augustus-gene-0.29, maker-scaffold1919-snap-gene-1.22, maker-scaffold1919-snap-gene-1.25, maker-scaffold1932-snap-gene-0.38, maker-scaffold1934-augustus-gene-0.43, maker-scaffold1940-augustus-gene-1.17, maker-scaffold19433-snap-gene-0.7, maker-scaffold1945-augustus-gene-0.33, maker-scaffold1946-snap-gene-1.65, maker-scaffold1949-augustus-gene-0.27, maker-scaffold1951-augustus-gene-1.27, maker-scaffold1958-snap-gene-0.55, maker-scaffold196-snap-gene-1.32, maker-scaffold1960-augustus-gene-0.19, maker-scaffold1962-augustus-gene-0.42, maker-scaffold1969-augustus-gene-0.19, maker-scaffold19718-snap-gene-0.7, maker-scaffold1976-augustus-gene-0.21, maker-scaffold1979-augustus-gene-0.33, maker-scaffold1980-snap-gene-0.41, maker-scaffold1980-snap-gene-1.38, maker-scaffold1985-augustus-gene-0.29, maker-scaffold1985-snap-gene-1.26, maker-scaffold1993-augustus-gene-0.33,
maker-scaffold1994-augustus-gene-0.33, maker-scaffold1994-augustus-gene-1.38, maker-scaffold1994-snap-gene-0.44, maker-scaffold1996-snap-gene-0.30, maker-scaffold1997-augustus-gene-0.20, maker-scaffold1997-snap-gene-0.23, maker-scaffold2-snap-gene-2.38, maker-scaffold20-augustus-gene-1.43, maker-scaffold2004-augustus-gene-1.25, maker-scaffold20156-snap-gene-0.7, maker-scaffold2018-snap-gene-0.24, maker-scaffold202-augustus-gene-3.35, maker-scaffold202-snap-gene-3.38, maker-scaffold2021-augustus-gene-1.30, maker-scaffold2025-augustus-gene-1.41, maker-scaffold2025-augustus-gene-3.30, maker-scaffold2027-augustus-gene-0.32, maker-scaffold2028-augustus-gene-2.25, maker-scaffold203-snap-gene-0.37, maker-scaffold2033-augustus-gene-0.35, maker-scaffold2033-augustus-gene-0.37, maker-scaffold2037-augustus-gene-3.24, maker-scaffold2037-snap-gene-0.41, maker-scaffold2039-augustus-gene-0.3, maker-scaffold2042-snap-gene-0.43,
maker-scaffold2045-augustus-gene-1.30, maker-scaffold2045-augustus-gene-3.45, maker-scaffold2045-snap-gene-3.60, maker-scaffold2049-snap-gene-0.25, maker-scaffold2052-snap-gene-0.44, maker-scaffold2056-snap-gene-0.37, maker-scaffold206-snap-gene-0.26, maker-scaffold2063-augustus-gene-1.33, maker-scaffold2066-augustus-gene-0.40, maker-scaffold2071-augustus-gene-1.32, maker-scaffold2071-snap-gene-2.48, maker-scaffold2074-augustus-gene-3.37, maker-scaffold2079-augustus-gene-0.32, maker-scaffold2085-snap-gene-1.40, maker-scaffold2092-augustus-gene-0.28, maker-scaffold2092-snap-gene-0.33, maker-scaffold21-augustus-gene-2.38, maker-scaffold2112-augustus-gene-1.32, maker-scaffold2116-augustus-gene-1.23, maker-scaffold2118-augustus-gene-0.24, maker-scaffold212-snap-gene-1.34, maker-scaffold212-snap-gene-1.35, maker-scaffold2125-augustus-gene-0.8, maker-scaffold2130-augustus-gene-3.28, maker-scaffold2138-snap-gene-1.32
